One subsystem of AGORA2 Flavonifractor plautii YL31, a genome-scale metabolic model of Flavonifractor plautii YL31, version 2.01: 8 reactions and 13 genes.

reaction | equation | compartment | EC | gene rule | PMID
Alanine Racemase | L-alanine <=> D-alanine | cytosol | 5.1.1.1 | Flavonifractor_plautii_YL31__.RAST.CDS.2198 or Flavonifractor_plautii_YL31__.RAST.CDS.3911 or Flavonifractor_plautii_YL31__.RAST.CDS.1850 | -
D-alanine--D-alanine ligase (EC 6.3.2.4) | 2 D-alanine + ATP => ADP + D-Alanyl-D-alanine + proton + hydrogenphosphate | cytosol | 6.3.2.4 | - | -
Argininosuccinate Synthase | L-aspartate + ATP + L-citrulline => AMP + N(omega)-(L-Arginino)succinate + proton + Diphosphate | cytosol | 6.3.4.5 | Flavonifractor_plautii_YL31__.RAST.CDS.2402 | -
Argininosuccinate Lyase | N(omega)-(L-Arginino)succinate <=> L-arginine + Fumarate | cytosol | 4.3.2.1 | Flavonifractor_plautii_YL31__.RAST.CDS.3438 or Flavonifractor_plautii_YL31__.RAST.CDS.2401 | -
Asparagine Synthase (Glutamine-Hydrolysing) | L-aspartate + ATP + L-glutamine + Water => AMP + L-asparagine + L-glutamate + proton + Diphosphate | cytosol | 6.3.5.4 | Flavonifractor_plautii_YL31__.RAST.CDS.2393 | -
Aspartate Transaminase | 2-Oxoglutarate + L-aspartate <=> L-glutamate + Oxaloacetate | cytosol | 2.6.1.1 | Flavonifractor_plautii_YL31__.RAST.CDS.632 or Flavonifractor_plautii_YL31__.RAST.CDS.3035 or Flavonifractor_plautii_YL31__.RAST.CDS.2145 or Flavonifractor_plautii_YL31__.RAST.CDS.2022 | -
asparagine synthetase | L-aspartate + ATP + Ammonium => AMP + L-asparagine + proton + Diphosphate | cytosol | 6.3.1.1 | Flavonifractor_plautii_YL31__.RAST.CDS.626 | -
L-aspartase | L-aspartate => Fumarate + Ammonium | cytosol | 4.3.1.1 | Flavonifractor_plautii_YL31__.RAST.CDS.205 | -

Subsystem: Alanine and aspartate metabolism